L-tyrosine biosynthesis in Rubrobacter xylanophilus DSM 9941

Class: Amino-acid biosynthesis. Proteins placed by automatic annotation (unreviewed entries).

Sub-pathway: (4-hydroxyphenyl)pyruvate from prephenate (NAD(+) route)
Step 1 of 1: prephenate dehydrogenase (EC 1.3.1.12). Genes: Rxyl_0725 (Q1AY34)
  prephenate + NAD(+) = 3-(4-hydroxyphenyl)pyruvate + CO2 + NADH [RHEA:13869]
